AGORA2 Eikenella corrodens ATCC 23834: Thiamine metabolism
Organism: Eikenella corrodens ATCC 23834
9 reactions and 8 genes.

1. GLYO1
   Glycine + H2O + O2 => glyoxylate + Hydrogen peroxide + Ammonium  (cytosol)
   Genes: g.2194.peg.1717

2. hydroxyethylthiazole kinase, EC 2.7.1.50
   4-Methyl-5-(2-hydroxyethyl)-thiazole + ATP => 4-Methyl-5-(2-phosphoethyl)-thiazole + ADP + H+  (cytosol)
   Genes: g.2194.peg.2175

3. thiamine-phosphate diphosphorylase, EC 2.5.1.3
   2-Methyl-4-amino-5-hydroxymethylpyrimidine diphosphate + 4-Methyl-5-(2-phosphoethyl)-thiazole + H+ => Diphosphate + Thiamin monophosphate  (cytosol)
   Genes: 546274.4.peg.1099

4. thiamine-phosphate kinase, EC 2.7.4.16
   ATP + Thiamin monophosphate => ADP + Thiamine diphosphate  (cytosol)
   Genes: g.2194.peg.2151

5. Thiamine-phosphate diphosphorylase
   2-Methyl-4-amino-5-hydroxymethylpyrimidine diphosphate + 4-Methyl-5-[2-(phosphonooxy)ethyl]-1,3-thiazole-2-carboxylate + 2 H+ <=> CO2 + Diphosphate + Thiamin monophosphate  (cytosol)
   Genes: 546274.4.1099_5.peg

6. hydroxymethylpyrimidine kinase (ATP), EC 2.7.1.49
   4-Amino-5-hydroxymethyl-2-methylpyrimidine + ATP => 4-Amino-2-methyl-5-phosphomethylpyrimidine + ADP + H+  (cytosol)
   Genes: 546274.4.peg.947

7. phosphomethylpyrimidine kinase, EC 2.7.4.7
   4-Amino-2-methyl-5-phosphomethylpyrimidine + ATP => 2-Methyl-4-amino-5-hydroxymethylpyrimidine diphosphate + ADP  (cytosol)
   Genes: 546274.4.947_18.peg

8. thiazole phosphate synthesis
   ATP + L-cysteine + 1-deoxy-D-xylulose 5-phosphate + L-tyrosine => 4-Hydroxy-benzyl alcohol + 4-Methyl-5-(2-phosphoethyl)-thiazole + L-alanine + AMP + CO2 + H2O + H+ + Diphosphate  (cytosol)
   Genes: unknown genes and g.2194.peg.87 and unknown genes

9. thiamine kinase, EC 2.7.1.89
   ATP + Thiamin => ADP + H+ + Thiamin monophosphate  (cytosol)

Genes: g.2194.peg.1717, g.2194.peg.2175, 546274.4.peg.947, 546274.4.947_18.peg, g.2194.peg.87, g.2194.peg.2151, 546274.4.peg.1099, 546274.4.1099_5.peg